Organism: Asparagus officinalis
Source: MapMan bin assignment (PLAZA 5.0)

Genes assigned to this bin (1):
- evm.TU.AsparagusV1_01.3199.V1.1

MapMan bin: Protein biosynthesis > translation initiation > Pre-Initiation Complex (PIC) module > eIF2 Met-tRNA binding factor activity > eIF2-GTP hydrolysis activating factor (eIF5)
Identifier: 17.4.1.2.2
Parent bin: Protein biosynthesis > translation initiation > Pre-Initiation Complex (PIC) module > eIF2 Met-tRNA binding factor activity
